Coenzyme F420 biosynthesis in Amycolatopsis pithecellobii

Class: Cofactor biosynthesis. Proteins placed by automatic annotation (unreviewed entries).

Member: phosphoenolpyruvate guanylyltransferase (EC 2.7.7.105). Genes: cofC (GKO32_15535, A0A6N7Z2Z2)
  phosphoenolpyruvate + GTP + H(+) = enolpyruvoyl-2-diphospho-5'-guanosine + diphosphate [RHEA:30519]
